MapMan bin: Protein modification > cysteine disulfide formation > apoplast > atypical quiescin sulfhydryl oxidase (QSOX)
Species: Miscanthus sinensis
Database: MapMan bin assignment (PLAZA 5.0)
Identifier: 18.12.4.1
Parent bin: Protein modification > cysteine disulfide formation > apoplast

Genes assigned to this bin (1):
- Misin16G236400
